Organism: Glycine soja
Source: PlantRegMap
Method: promoter motif matches that lie in conserved elements or pass the FunTFBS conservation filter

Targets with a functional binding site (FunTFBS) (162):
glysoja_000220, glysoja_000253, glysoja_000280, glysoja_001179, glysoja_001199, glysoja_001207, glysoja_001435, glysoja_001534, glysoja_001679, glysoja_001708, glysoja_001712, glysoja_001822, glysoja_002240, glysoja_002880, glysoja_003169, glysoja_003217, glysoja_004169, glysoja_004235, glysoja_004864, glysoja_005247, glysoja_005277, glysoja_005796, glysoja_005992, glysoja_006236, glysoja_006732,
glysoja_006982, glysoja_007307, glysoja_007682, glysoja_008005, glysoja_008768, glysoja_008905, glysoja_008924, glysoja_009113, glysoja_009137, glysoja_009606, glysoja_009881, glysoja_010018, glysoja_010566, glysoja_010584, glysoja_011304, glysoja_011735, glysoja_011995, glysoja_012057, glysoja_012515, glysoja_012516, glysoja_012795, glysoja_013089, glysoja_013092, glysoja_013993, glysoja_014282,
glysoja_014672, glysoja_014673, glysoja_014998, glysoja_015572, glysoja_015698, glysoja_015829, glysoja_015832, glysoja_015836, glysoja_015841, glysoja_015848, glysoja_015995, glysoja_016148, glysoja_016319, glysoja_016484, glysoja_016521, glysoja_016843, glysoja_017413, glysoja_017526, glysoja_017760, glysoja_017870, glysoja_017882, glysoja_017943, glysoja_018523, glysoja_018901, glysoja_019174,
glysoja_019296, glysoja_019356, glysoja_019637, glysoja_019638, glysoja_019652, glysoja_019927, glysoja_019970, glysoja_020391, glysoja_020565, glysoja_021207, glysoja_021316, glysoja_021815, glysoja_022418, glysoja_022465, glysoja_023754, glysoja_023775, glysoja_024452, glysoja_024504, glysoja_024559, glysoja_024838, glysoja_024932, glysoja_025030, glysoja_025071, glysoja_025288, glysoja_025478,
glysoja_026494, glysoja_026788, glysoja_027051, glysoja_027606, glysoja_027821, glysoja_028889, glysoja_028890, glysoja_028911, glysoja_028949, glysoja_028981, glysoja_028985, glysoja_029009, glysoja_029324, glysoja_029667, glysoja_029897, glysoja_029908, glysoja_030143, glysoja_030837, glysoja_031290, glysoja_032085, glysoja_032823, glysoja_032839, glysoja_033256, glysoja_033804, glysoja_034269,
glysoja_034379, glysoja_034760, glysoja_034867, glysoja_035284, glysoja_035569, glysoja_035874, glysoja_036065, glysoja_036067, glysoja_036683, glysoja_036753, glysoja_036920, glysoja_036989, glysoja_037478, glysoja_037494, glysoja_037589, glysoja_037637, glysoja_037682, glysoja_038246, glysoja_038330, glysoja_039472, glysoja_040160, glysoja_040181, glysoja_040518, glysoja_041039, glysoja_041628,
glysoja_041820, glysoja_042454, glysoja_042600, glysoja_043930, glysoja_044233, glysoja_044531, glysoja_045955, glysoja_047285, glysoja_047303, glysoja_047665, glysoja_048348, glysoja_049347

Targets with a motif in a conserved element (349):
glysoja_000123, glysoja_000127, glysoja_000450, glysoja_000612, glysoja_000769, glysoja_001003, glysoja_001133, glysoja_001158, glysoja_001512, glysoja_001675, glysoja_001958, glysoja_002054, glysoja_002072, glysoja_002116, glysoja_002250, glysoja_002275, glysoja_002293, glysoja_002316, glysoja_002441, glysoja_002811, glysoja_002813, glysoja_003112, glysoja_003121, glysoja_003249, glysoja_003273,
glysoja_003322, glysoja_003390, glysoja_003593, glysoja_003720, glysoja_003756, glysoja_003775, glysoja_003795, glysoja_003797, glysoja_003945, glysoja_003976, glysoja_004114, glysoja_004126, glysoja_004162, glysoja_004293, glysoja_004322, glysoja_004690, glysoja_004727, glysoja_004767, glysoja_004858, glysoja_005470, glysoja_005637, glysoja_005761, glysoja_005970, glysoja_006070, glysoja_006079,
glysoja_006410, glysoja_006464, glysoja_006812, glysoja_006868, glysoja_006906, glysoja_006971, glysoja_007042, glysoja_007084, glysoja_007087, glysoja_007110, glysoja_007292, glysoja_007391, glysoja_007445, glysoja_007809, glysoja_007849, glysoja_008000, glysoja_008093, glysoja_008357, glysoja_008502, glysoja_008683, glysoja_008737, glysoja_008828, glysoja_008879, glysoja_008889, glysoja_009083,
glysoja_009177, glysoja_009214, glysoja_009543, glysoja_009646, glysoja_009753, glysoja_009919, glysoja_009956, glysoja_009988, glysoja_010110, glysoja_010151, glysoja_010173, glysoja_010192, glysoja_010583, glysoja_010613, glysoja_010652, glysoja_010653, glysoja_011213, glysoja_011284, glysoja_011289, glysoja_011637, glysoja_011804, glysoja_011811, glysoja_011867, glysoja_011886, glysoja_011902,
glysoja_011965, glysoja_012109, glysoja_012427, glysoja_012873, glysoja_013188, glysoja_013325, glysoja_013331, glysoja_013375, glysoja_013411, glysoja_013657, glysoja_013832, glysoja_014139, glysoja_014311, glysoja_014349, glysoja_014579, glysoja_014756, glysoja_014820, glysoja_014828, glysoja_014861, glysoja_014867, glysoja_014870, glysoja_014981, glysoja_015118, glysoja_015203, glysoja_015227,
glysoja_015302, glysoja_015574, glysoja_015602, glysoja_015783, glysoja_015820, glysoja_015951, glysoja_015954, glysoja_016295, glysoja_016298, glysoja_016351, glysoja_016520, glysoja_016530, glysoja_016708, glysoja_016845, glysoja_016884, glysoja_017045, glysoja_017137, glysoja_017267, glysoja_017569, glysoja_017571, glysoja_017667, glysoja_017684, glysoja_017835, glysoja_017938, glysoja_017983,
glysoja_017998, glysoja_017999, glysoja_018333, glysoja_018360, glysoja_018434, glysoja_018529, glysoja_018656, glysoja_018802, glysoja_018907, glysoja_019175, glysoja_019286, glysoja_019587, glysoja_019647, glysoja_019648, glysoja_019664, glysoja_019760, glysoja_019897, glysoja_019935, glysoja_019966, glysoja_020005, glysoja_020131, glysoja_020303, glysoja_020362, glysoja_020392, glysoja_020425,
glysoja_020517, glysoja_020552, glysoja_020646, glysoja_020730, glysoja_021045, glysoja_021059, glysoja_021081, glysoja_021211, glysoja_021239, glysoja_021252, glysoja_021639, glysoja_022268, glysoja_022397, glysoja_022399, glysoja_022424, glysoja_022539, glysoja_022707, glysoja_022761, glysoja_022985, glysoja_023233, glysoja_023263, glysoja_023304, glysoja_023460, glysoja_023462, glysoja_023512,
glysoja_023584, glysoja_024024, glysoja_024032, glysoja_024542, glysoja_024570, glysoja_024660, glysoja_024729, glysoja_025093, glysoja_025323, glysoja_025369, glysoja_025633, glysoja_025763, glysoja_025825, glysoja_026157, glysoja_026267, glysoja_026475, glysoja_026781, glysoja_026901, glysoja_026996, glysoja_027116, glysoja_027117, glysoja_027344, glysoja_027349, glysoja_027394, glysoja_027675,
glysoja_027686, glysoja_027859, glysoja_028195, glysoja_028231, glysoja_028243, glysoja_028333, glysoja_028585, glysoja_028607, glysoja_028902, glysoja_028903, glysoja_029306, glysoja_029501, glysoja_029616, glysoja_030211, glysoja_030424, glysoja_030714, glysoja_030784, glysoja_031468, glysoja_031517, glysoja_031801, glysoja_031909, glysoja_032093, glysoja_032199, glysoja_032239, glysoja_032516,
glysoja_032535, glysoja_032677, glysoja_032693, glysoja_032883, glysoja_032975, glysoja_033011, glysoja_033300, glysoja_033329, glysoja_033611, glysoja_034273, glysoja_034322, glysoja_034328, glysoja_034832, glysoja_034897, glysoja_035259, glysoja_035758, glysoja_035768, glysoja_035884, glysoja_036474, glysoja_036543, glysoja_036566, glysoja_036611, glysoja_036664, glysoja_036737, glysoja_036885,
glysoja_037170, glysoja_037234, glysoja_037523, glysoja_037558, glysoja_037925, glysoja_038163, glysoja_038641, glysoja_038666, glysoja_038771, glysoja_038829, glysoja_038912, glysoja_038922, glysoja_038965, glysoja_039049, glysoja_039179, glysoja_039420, glysoja_039505, glysoja_039592, glysoja_039681, glysoja_039876, glysoja_040173, glysoja_040373, glysoja_040521, glysoja_040622, glysoja_040648,
glysoja_040769, glysoja_041054, glysoja_041057, glysoja_041263, glysoja_041539, glysoja_041930, glysoja_041958, glysoja_042124, glysoja_042161, glysoja_042639, glysoja_042756, glysoja_042873, glysoja_043371, glysoja_043469, glysoja_043476, glysoja_043525, glysoja_044202, glysoja_044247, glysoja_044277, glysoja_044361, glysoja_044395, glysoja_044445, glysoja_044541, glysoja_044756, glysoja_044788,
glysoja_044811, glysoja_044830, glysoja_044981, glysoja_045212, glysoja_045297, glysoja_045342, glysoja_045717, glysoja_046170, glysoja_046434, glysoja_046802, glysoja_046838, glysoja_047040, glysoja_047117, glysoja_047500, glysoja_047632, glysoja_047709, glysoja_047964, glysoja_048183, glysoja_048487, glysoja_048799, glysoja_048970, glysoja_049450, glysoja_049592, glysoja_050009

Regulon: glysoja_010317 targets
